Glycerophospholipid metabolism in Lonsdalea quercina

Class: Membrane lipid metabolism. Proteins placed by automatic annotation (unreviewed entries).

Member: glycerol-3-phosphate dehydrogenase [NAD(P)(+)] (EC 1.1.1.94); glycerol-3-phosphate dehydrogenase (NAD(+)) (EC 1.1.1.8). Genes: gpsA (SAMN02982996_02119, A0A1H4CTV6)
  sn-glycerol 3-phosphate + NAD(+) = dihydroxyacetone phosphate + NADH + H(+) [RHEA:11092]
  sn-glycerol 3-phosphate + NADP(+) = dihydroxyacetone phosphate + NADPH + H(+) [RHEA:11096]
